Tetrahydrofolate biosynthesis in Muricomes intestini

Class: Cofactor biosynthesis. Proteins placed by automatic annotation (unreviewed entries).

Sub-pathway: 2-amino-4-hydroxy-6-hydroxymethyl-7,8-dihydropteridine diphosphate from 7,8-dihydroneopterin triphosphate
Step 4 of 4: 2-amino-4-hydroxy-6-hydroxymethyldihydropteridine diphosphokinase (EC 2.7.6.3); dihydroneopterin aldolase (EC 4.1.2.25). Genes: EDD59_10999 (A0A4R3K846)
  6-hydroxymethyl-7,8-dihydropterin + ATP = (7,8-dihydropterin-6-yl)methyl diphosphate + AMP + H(+) [RHEA:11412]
  7,8-dihydroneopterin = 6-hydroxymethyl-7,8-dihydropterin + glycolaldehyde [RHEA:10540]

Sub-pathway: 7,8-dihydrofolate from 2-amino-4-hydroxy-6-hydroxymethyl-7,8-dihydropteridine diphosphate and 4-aminobenzoate
Step 1 of 2: dihydropteroate synthase (EC 2.5.1.15). Genes: EDD59_109100 (A0A4R3K8E6)
  (7,8-dihydropterin-6-yl)methyl diphosphate + 4-aminobenzoate = 7,8-dihydropteroate + diphosphate [RHEA:19949]

Sub-pathway: 5,6,7,8-tetrahydrofolate from 7,8-dihydrofolate
Step 1 of 1: dihydrofolate reductase (EC 1.5.1.3). Genes: EDD59_13819 (A0A4V2UR72)
  (6S)-5,6,7,8-tetrahydrofolate + NADP(+) = 7,8-dihydrofolate + NADPH + H(+) [RHEA:15009]
